MapMan bin: Vesicle trafficking > ER export trafficking
Species: Setaria viridis
Database: MapMan bin assignment (PLAZA 5.0)
Identifier: 22.1
Parent bin: Vesicle trafficking
Child terms with annotated genes: Vesicle trafficking > ER export trafficking > Coat protein II (COPII) coatomer machinery (18); Vesicle trafficking > ER export trafficking > protein cargo receptor activities (14); Vesicle trafficking > ER export trafficking > vesicle tethering (9)

Vesicle trafficking > ER export trafficking > Coat protein II (COPII) coatomer machinery (18):
- LOC117833115 (protein transport protein SEC24 C)
- LOC117833233 (protein transport protein SEC23 E)
- LOC117833568 (SEC12-like protein 2)
- LOC117833932 (small COPII coat GTPase SAR1A)
- LOC117837413 (protein transport protein SEC23 G)
- LOC117843531 (protein transport protein SEC13 homolog B)
- LOC117843566 (protein transport protein SEC31 homolog B)
- LOC117844879 (protein transport protein SEC13 homolog A)
- LOC117847467 (protein transport protein SEC24 C)
- LOC117849141 (protein transport protein SEC16A homolog)
- LOC117850679 (small COPII coat GTPase SAR1A)
- LOC117851398 (protein transport protein SEC16B homolog)
- LOC117852136 (protein transport protein SEC23 C)
- LOC117855992 (protein transport protein SEC13 homolog A)
- LOC117857807 (small COPII coat GTPase SAR1A)
- LOC117857926 (small COPII coat GTPase SAR1A)
- LOC117860897 (protein transport protein SEC23 C)
- LOC117863693 (protein transport protein SEC24 A)

Vesicle trafficking > ER export trafficking > protein cargo receptor activities (14):
LOC117859716, Sevir.4G193700, LOC117859859, LOC117846128, LOC117852368, LOC117838469, LOC117842357, LOC117836694, LOC117839456, LOC117852437, LOC117846799, LOC117856610, LOC117844839, LOC117837692

Vesicle trafficking > ER export trafficking > vesicle tethering (9):
LOC117844598, LOC117848261, LOC117850903, LOC117852402, LOC117852654, LOC117858100, LOC117861195, LOC117865866, Sevir.7G105800
